Organism: Callosobruchus maculatus. Proteins placed by automatic annotation (unreviewed entries).

Sub-pathway: alpha-D-glucosamine 6-phosphate from D-fructose 6-phosphate
Step 1 of 1: glutamine--fructose-6-phosphate transaminase (isomerizing) (EC 2.6.1.16). Genes: CALMAC_LOCUS15023 (A0A653D740)
  D-fructose 6-phosphate + L-glutamine = D-glucosamine 6-phosphate + L-glutamate [RHEA:13237]

Pathway: UDP-N-acetyl-alpha-D-glucosamine biosynthesis (nucleotide-sugar biosynthesis) in Callosobruchus maculatus.
